Glycosphingolipid biosynthesis - lacto and neolacto series - Chelonoidis abingdonii (Abingdon island giant tortoise)
KEGG pathway cabi00601
Organism: Chelonoidis abingdonii (Abingdon island giant tortoise) (Eukaryotes > Animals > Reptiles > Testudines)
Projected from a reference pathway through KEGG orthologs, so not all of it need apply to this organism.
Class: Metabolism > Glycan biosynthesis and metabolism

[Glycosphingolipid biosynthesis, lacto-series, LacCer => Lc4Cer (module M00070, complete in this genome)]
Step 1: Lactosylceramide => Lc3Cer. UDP-N-acetyl-D-glucosamine + Lactosylceramide <=> UDP + Lc3Cer (R05971, EC 2.4.1.206). Catalysed by beta-1,3-N-acetylglucosaminyltransferase 5: B3GNT5 (116838564).
Step 2: Lc3Cer => Lc4Cer. UDP-D-galactose + Lc3Cer <=> UDP + Lc4Cer (R06006, EC 2.4.1.86). Catalysed by beta-1,3-galactosyltransferase 5: B3GALT5 (116830967); beta-1,3-galactosyltransferase 1: B3GALT1 (116819315); beta-1,3-galactosyltransferase 2: 116824836, 116831215, 116831220.

[Further reactions]
- Lc3Cer => Paragloboside. UDP-D-galactose + Lc3Cer <=> UDP + Paragloboside (R05977, EC 2.4.1.275, 2.4.1.-). Catalysed by beta-1,4-galactosyltransferase 1: B4GALT1 (116829702); beta-1,4-galactosyltransferase 2: B4GALT2 (116816411); beta-1,4-galactosyltransferase 3: B4GALT3 (116816139), 116825980, 116833689; beta-1,4-galactosyltransferase 4: B4GALT4 (116825981).
- Lc4Cer => 3'-isoLM1. CMP-N-acetylneuraminate + Lc4Cer <=> CMP + 3'-isoLM1 (R06153, EC 2.4.3.6). Catalysed by N-acetyllactosaminide alpha-2,3-sialyltransferase (sialyltransferase 6): ST3GAL3 (116828002); beta-galactoside alpha-2,3-sialyltransferase (sialyltransferase 4C): ST3GAL4 (116819924).
- 3'-isoLM1 => Fuc-3'-isoLM1. GDP-L-fucose + 3'-isoLM1 <=> GDP + Fuc-3'-isoLM1 (R06165, EC 2.4.1.65). Catalysed by galactoside 3(4)-fucosyltransferase 3: 116839965.
- Lc4Cer => Fuc-Lc4Cer. GDP-L-fucose + Lc4Cer <=> GDP + Fuc-Lc4Cer (R06155, EC 2.4.1.65). Catalysed by galactoside 3(4)-fucosyltransferase 3: 116839965.
- Lc4Cer => IV2Fuc-Lc4Cer. GDP-L-fucose + Lc4Cer <=> GDP + IV2Fuc-Lc4Cer (R06156, EC 2.4.1.69). Catalysed by galactoside 2-L-fucosyltransferase 1/2: 116823121, 116828793, 116840050, 116840062, 116840063, 116840072, 116840074, 116840075, 116840076, 116840077, 116840095, 116840142.
- IV2Fuc-Lc4Cer => IV2Fuc,III4Fuc-Lc4Cer. GDP-L-fucose + IV2Fuc-Lc4Cer <=> GDP + IV2Fuc,III4Fuc-Lc4Cer (R06163, EC 2.4.1.65). Catalysed by galactoside 3(4)-fucosyltransferase 3: 116839965.
- IV2Fuc-Lc4Cer => Type IA glycolipid. UDP-N-acetyl-D-galactosamine + IV2Fuc-Lc4Cer <=> UDP + Type IA glycolipid (R06167, EC 2.4.1.40). Catalysed by histo-blood group ABO system transferase: 116816446, 116817454, 116823991.
- Type IA glycolipid => ALeb glycolipid. GDP-L-fucose + Type IA glycolipid <=> GDP + ALeb glycolipid (R06162, EC 2.4.1.65). Catalysed by galactoside 3(4)-fucosyltransferase 3: 116839965.
- IV2Fuc-Lc4Cer => Type IB glycolipid. UDP-D-galactose + IV2Fuc-Lc4Cer <=> UDP + Type IB glycolipid (R06168, EC 2.4.1.37). Catalysed by histo-blood group ABO system transferase: 116816446, 116817454, 116823991.
- Type IB glycolipid => BLeb glycolipid. GDP-L-fucose + Type IB glycolipid <=> GDP + BLeb glycolipid (R06164, EC 2.4.1.65). Catalysed by galactoside 3(4)-fucosyltransferase 3: 116839965.
- (Gal)3 (Glc)1 (GlcNAc)1 (Cer)1 => Type IB glycolipid. GDP-L-fucose + G00038 <=> GDP + Type IB glycolipid (R06170, EC 2.4.1.69). Catalysed by galactoside 2-L-fucosyltransferase 1/2: 116823121, 116828793, 116840050, 116840062, 116840063, 116840072, 116840074, 116840075, 116840076, 116840077, 116840095, 116840142.
- Paragloboside => nLc5Cer. UDP-N-acetyl-D-glucosamine + Paragloboside <=> UDP + nLc5Cer (R05975, EC 2.4.1.149). Catalysed by N-acetyllactosaminide beta-1,3-N-acetylglucosaminyltransferase: B3GNT2 (116815172), 116838833; beta-1,3-N-acetylglucosaminyltransferase 3: B3GNT3 (116833222); beta-1,3-N-acetylglucosaminyltransferase 4: B3GNT4 (116836734).
- nLc5Cer => nLc6Cer. UDP-D-galactose + nLc5Cer <=> UDP + nLc6Cer (R06033, EC 2.4.1.-). Catalysed by beta-1,4-galactosyltransferase 1: B4GALT1; beta-1,4-galactosyltransferase 3: B4GALT3, 116825980, 116833689; beta-1,4-galactosyltransferase 4: B4GALT4.
- nLc6Cer => nLc7Cer. UDP-N-acetyl-D-glucosamine + nLc6Cer <=> UDP + nLc7Cer (R05974, EC 2.4.1.149). Catalysed by N-acetyllactosaminide beta-1,3-N-acetylglucosaminyltransferase: B3GNT2, 116838833; beta-1,3-N-acetylglucosaminyltransferase 3: B3GNT3.
- nLc6Cer => VI2Fuc-nLc6. GDP-L-fucose + nLc6Cer <=> GDP + VI2Fuc-nLc6 (R06035, EC 2.4.1.69). Catalysed by galactoside 2-L-fucosyltransferase 1/2: 116823121, 116828793, 116840050, 116840062, 116840063, 116840072, 116840074, 116840075, 116840076, 116840077, 116840095, 116840142.
- VI2Fuc-nLc6 => (Gal)3 (Glc)1 (GlcNAc)2 (LFuc)2 (Cer)1. GDP-L-fucose + VI2Fuc-nLc6 <=> GDP + G00081 (R06076, EC 2.4.1.152, 2.4.1.65). Catalysed by galactoside 3(4)-fucosyltransferase 3: 116839965; 4-galactosyl-N-acetylglucosaminide 3-alpha-L-fucosyltransferase: FUT9 (116821141); galactoside alpha-1,3-fucosyltransferase 4: FUT4 (116814888).
- (Gal)3 (Glc)1 (GlcNAc)2 (LFuc)2 (Cer)1 => Trifucosyl Lewis y. GDP-L-fucose + G00081 <=> GDP + Trifucosyl Lewis y (R06227, EC 2.4.1.152, 2.4.1.65, 2.4.1.-). Catalysed by galactoside 3(4)-fucosyltransferase 3: 116839965; 4-galactosyl-N-acetylglucosaminide 3-alpha-L-fucosyltransferase: FUT9; galactoside alpha-1,3-fucosyltransferase 4: FUT4.
- VI2Fuc-nLc6 => (Gal)4 (Glc)1 (GlcNAc)2 (LFuc)1 (Cer)1. UDP-D-galactose + VI2Fuc-nLc6 <=> UDP + G00083 (R06190, EC 2.4.1.37). Catalysed by histo-blood group ABO system transferase: 116816446, 116817454, 116823991.
- VI2Fuc-nLc6 => (Gal)3 (GalNAc)1 (Glc)1 (GlcNAc)2 (LFuc)1 (Cer)1. UDP-N-acetyl-D-galactosamine + VI2Fuc-nLc6 <=> UDP + G00072 (R06193, EC 2.4.1.40). Catalysed by histo-blood group ABO system transferase: 116816446, 116817454, 116823991.
- nLc6Cer => VI3NeuAc-nLc6Cer. CMP-N-acetylneuraminate + nLc6Cer <=> CMP + VI3NeuAc-nLc6Cer (R06037, EC 2.4.3.6). Catalysed by N-acetyllactosaminide alpha-2,3-sialyltransferase (sialyltransferase 10): ST3GAL6 (116838993).
- nLc6Cer => V3Fuc-nLc6Cer. GDP-L-fucose + nLc6Cer <=> GDP + V3Fuc-nLc6Cer (R06038, EC 2.4.1.152, 2.4.1.65, 2.4.1.-). Catalysed by galactoside 3(4)-fucosyltransferase 3: 116839965; 4-galactosyl-N-acetylglucosaminide 3-alpha-L-fucosyltransferase: FUT9; galactoside alpha-1,3-fucosyltransferase 4: FUT4.
- V3Fuc-nLc6Cer => V3Fuc,III3Fuc-nLc6Cer. GDP-L-fucose + V3Fuc-nLc6Cer <=> GDP + V3Fuc,III3Fuc-nLc6Cer (R06221, EC 2.4.1.152, 2.4.1.65, 2.4.1.-). Catalysed by galactoside 3(4)-fucosyltransferase 3: 116839965; 4-galactosyl-N-acetylglucosaminide 3-alpha-L-fucosyltransferase: FUT9; galactoside alpha-1,3-fucosyltransferase 4: FUT4.
- nLc6Cer => (Gal)3 (Glc)1 (GlcNAc)3 (Cer)1. UDP-N-acetyl-D-glucosamine + nLc6Cer <=> UDP + G00077 (R06189, EC 2.4.1.150). Catalysed by N-acetyllactosaminide beta-1,6-N-acetylglucosaminyltransferase: GCNT2 (116828588).
- nLc6Cer => III3Fuc-nLc6Cer. GDP-L-fucose + nLc6Cer <=> GDP + III3Fuc-nLc6Cer (R06230, EC 2.4.1.152, 2.4.1.65, 2.4.1.-). Catalysed by galactoside 3(4)-fucosyltransferase 3: 116839965; 4-galactosyl-N-acetylglucosaminide 3-alpha-L-fucosyltransferase: FUT9; galactoside alpha-1,3-fucosyltransferase 4: FUT4.
- IV3Gala-nLc4-Cer => Type II B antigen. GDP-L-fucose + IV3Gala-nLc4-Cer <=> GDP + Type II B antigen (R06027, EC 2.4.1.-). Catalysed by galactoside 2-L-fucosyltransferase 1/2: 116823121, 116828793, 116840050, 116840062, 116840063, 116840072, 116840074, 116840075, 116840076, 116840077, 116840095, 116840142.
- Type II B antigen => III3,IV2Fuca,IV3Gala-nLc4-Cer. Type II B antigen + GDP-L-fucose <=> III3,IV2Fuca,IV3Gala-nLc4-Cer + GDP (R13174, EC 2.4.1.65). Catalysed by galactoside 3(4)-fucosyltransferase 3: 116839965.
- Paragloboside => IV2Fuc-nLc4Cer. GDP-L-fucose + Paragloboside <=> GDP + IV2Fuc-nLc4Cer (R06024, EC 2.4.1.69). Catalysed by galactoside 2-L-fucosyltransferase 1/2: 116823121, 116828793, 116840050, 116840062, 116840063, 116840072, 116840074, 116840075, 116840076, 116840077, 116840095, 116840142.
- IV2Fuc-nLc4Cer => Type II B antigen. UDP-D-galactose + IV2Fuc-nLc4Cer <=> UDP + Type II B antigen (R06029, EC 2.4.1.37). Catalysed by histo-blood group ABO system transferase: 116816446, 116817454, 116823991.
- IV2Fuc-nLc4Cer => III3,IV2Fuc-nLc4Cer. GDP-L-fucose + IV2Fuc-nLc4Cer <=> GDP + III3,IV2Fuc-nLc4Cer (R06095, EC 2.4.1.152, 2.4.1.65, 2.4.1.-). Catalysed by galactoside 3(4)-fucosyltransferase 3: 116839965; 4-galactosyl-N-acetylglucosaminide 3-alpha-L-fucosyltransferase: FUT9; galactoside alpha-1,3-fucosyltransferase 4: FUT4.
- IV2Fuc-nLc4Cer => Type II A antigen. UDP-N-acetyl-D-galactosamine + IV2Fuc-nLc4Cer <=> UDP + Type II A antigen (R06187, EC 2.4.1.40). Catalysed by histo-blood group ABO system transferase: 116816446, 116817454, 116823991.
- Type II A antigen => III3,IV2Fuca,IV3GalNAca-nLc4-Cer. Type II A antigen + GDP-L-fucose <=> III3,IV2Fuca,IV3GalNAca-nLc4-Cer + GDP (R13173, EC 2.4.1.65). Catalysed by galactoside 3(4)-fucosyltransferase 3: 116839965.
- Paragloboside => III3Fuc-nLc4Cer. GDP-L-fucose + Paragloboside <=> GDP + III3Fuc-nLc4Cer (R06025, EC 2.4.1.152, 2.4.1.65, 2.4.1.-). Catalysed by galactoside 3(4)-fucosyltransferase 3: 116839965; 4-galactosyl-N-acetylglucosaminide 3-alpha-L-fucosyltransferase: FUT9; galactoside alpha-1,3-fucosyltransferase 4: FUT4.
- Paragloboside => Sialyl-3-paragloboside. CMP-N-acetylneuraminate + Paragloboside <=> CMP + Sialyl-3-paragloboside (R06026, EC 2.4.3.6). Catalysed by N-acetyllactosaminide alpha-2,3-sialyltransferase (sialyltransferase 10): ST3GAL6.
- Sialyl-3-paragloboside => 3',8'-LD1. CMP-N-acetylneuraminate + Sialyl-3-paragloboside <=> CMP + 3',8'-LD1 (R06032, EC 2.4.3.8). Catalysed by alpha-N-acetylneuraminate alpha-2,8-sialyltransferase (sialyltransferase 8A): ST8SIA1 (116835477).
- Sialyl-3-paragloboside => IV3NeuAc,III3Fuc-nLc4Cer. GDP-L-fucose + Sialyl-3-paragloboside <=> GDP + IV3NeuAc,III3Fuc-nLc4Cer (R06075, EC 2.4.1.65, 2.4.1.-). Catalysed by galactoside 3(4)-fucosyltransferase 3: 116839965; galactoside alpha-1,3-fucosyltransferase 4: FUT4; galactoside alpha-1,3-fucosyltransferase 7: FUT7 (116824672).
- Sialyl-3-paragloboside => IV4GalNAcb-SPG ganglioside. Sialyl-3-paragloboside + UDP-N-acetyl-D-galactosamine <=> IV4GalNAcb-SPG ganglioside + UDP (R13169, EC 2.4.1.165). Catalysed by beta-1,4-N-acetylgalactosaminyltransferase 2: 116831452, 116831453.
- Paragloboside => IV4Gala-nLc4-Cer. UDP-D-galactose + Paragloboside <=> UDP + IV4Gala-nLc4-Cer (R11375, EC 2.4.1.228). Catalysed by lactosylceramide 4-alpha-galactosyltransferase: A4GALT (116822229).
- Paragloboside => PX2. UDP-N-acetyl-D-galactosamine + Paragloboside <=> UDP + PX2 (R11378, EC 2.4.1.79). Catalysed by galactosylgalactosylglucosylceramide beta-D-acetylgalactosaminyltransferase: B3GALNT1 (116823590).
- Gal-TypeIIA glycolipid => Type IIIH glycolipid. GDP-L-fucose + Gal-TypeIIA glycolipid <=> GDP + Type IIIH glycolipid (R06031, EC 2.4.1.69). Catalysed by galactoside 2-L-fucosyltransferase 1/2: 116823121, 116828793, 116840050, 116840062, 116840063, 116840072, 116840074, 116840075, 116840076, 116840077, 116840095, 116840142.
- Type IIIH glycolipid => Type IIIA glycolipid. UDP-N-acetyl-D-galactosamine + Type IIIH glycolipid <=> UDP + Type IIIA glycolipid (R06197, EC 2.4.1.40). Catalysed by histo-blood group ABO system transferase: 116816446, 116817454, 116823991.
- nLc8Cer => (Gal)4 (Glc)1 (GlcNAc)3 (LFuc)1 (Cer)1. GDP-L-fucose + nLc8Cer <=> GDP + G00084 (R06039, EC 2.4.1.152, 2.4.1.65, 2.4.1.-). Catalysed by galactoside 3(4)-fucosyltransferase 3: 116839965; 4-galactosyl-N-acetylglucosaminide 3-alpha-L-fucosyltransferase: FUT9; galactoside alpha-1,3-fucosyltransferase 4: FUT4.
- (Gal)4 (Glc)1 (GlcNAc)3 (LFuc)1 (Cer)1 => (Gal)4 (Glc)1 (GlcNAc)3 (LFuc)2 (Cer)1. GDP-L-fucose + G00084 <=> GDP + G00085 (R06222, EC 2.4.1.152, 2.4.1.65, 2.4.1.-). Catalysed by galactoside 3(4)-fucosyltransferase 3: 116839965; 4-galactosyl-N-acetylglucosaminide 3-alpha-L-fucosyltransferase: FUT9; galactoside alpha-1,3-fucosyltransferase 4: FUT4.
- (Gal)4 (Glc)1 (GlcNAc)3 (LFuc)2 (Cer)1 => (Gal)4 (Glc)1 (GlcNAc)3 (LFuc)3 (Cer)1. GDP-L-fucose + G00085 <=> GDP + G00086 (R06224, EC 2.4.1.152, 2.4.1.65, 2.4.1.-). Catalysed by galactoside 3(4)-fucosyltransferase 3: 116839965; 4-galactosyl-N-acetylglucosaminide 3-alpha-L-fucosyltransferase: FUT9; galactoside alpha-1,3-fucosyltransferase 4: FUT4.
- (Gal)4 (GalNAc)1 (Glc)1 (GlcNAc)2 (LFuc)1 (Cer)1 => (Gal)4 (GalNAc)1 (Glc)1 (GlcNAc)2 (LFuc)2 (Cer)1. GDP-L-fucose + G00073 <=> GDP + G00074 (R06041, EC 2.4.1.69). Catalysed by galactoside 2-L-fucosyltransferase 1/2: 116823121, 116828793, 116840050, 116840062, 116840063, 116840072, 116840074, 116840075, 116840076, 116840077, 116840095, 116840142.
- (Gal)4 (GalNAc)1 (Glc)1 (GlcNAc)2 (LFuc)2 (Cer)1 => Type IIIAb. UDP-N-acetyl-D-galactosamine + G00074 <=> UDP + Type IIIAb (R06191, EC 2.4.1.40). Catalysed by histo-blood group ABO system transferase: 116816446, 116817454, 116823991.
- GDP-L-fucose + iso-nLc8Cer <=> GDP + Monofucosyllactoisooctaosylceramide (R06085, EC 2.4.1.69). Catalysed by galactoside 2-L-fucosyltransferase 1/2: 116823121, 116828793, 116840050, 116840062, 116840063, 116840072, 116840074, 116840075, 116840076, 116840077, 116840095, 116840142.
- GDP-L-fucose + Monofucosyllactoisooctaosylceramide <=> GDP + G00079 (R06086, EC 2.4.1.69). Catalysed by galactoside 2-L-fucosyltransferase 1/2: 116823121, 116828793, 116840050, 116840062, 116840063, 116840072, 116840074, 116840075, 116840076, 116840077, 116840095, 116840142.
- GDP-L-fucose + iso-nLc8Cer <=> GDP + Monofucosyllactoisooctaosylceramide (R06089, EC 2.4.1.69). Catalysed by galactoside 2-L-fucosyltransferase 1/2: 116823121, 116828793, 116840050, 116840062, 116840063, 116840072, 116840074, 116840075, 116840076, 116840077, 116840095, 116840142.
- GDP-L-fucose + Monofucosyllactoisooctaosylceramide <=> GDP + G00079 (R06090, EC 2.4.1.69). Catalysed by galactoside 2-L-fucosyltransferase 1/2: 116823121, 116828793, 116840050, 116840062, 116840063, 116840072, 116840074, 116840075, 116840076, 116840077, 116840095, 116840142.

[Modules complete in this genome]
- Glycosphingolipid biosynthesis, lacto-series, LacCer => Lc4Cer (M00070)
- Glycosphingolipid biosynthesis, neolacto-series, LacCer => nLc4Cer (M00071)
